MapMan bin: Redox homeostasis > glutathione-based redox regulation > glutathione biosynthesis > glutathione synthetase (GS)
Species: Carpinus fangiana
Database: MapMan bin assignment (PLAZA 5.0)
Identifier: 10.3.1.2
Parent bin: Redox homeostasis > glutathione-based redox regulation > glutathione biosynthesis

Genes assigned to this bin (2):
- Cfa006539
- Cfa024552
